Organism: Macaca mulatta

Receptors in cell-cell communication lists:
- GPR19: listed by ConnectomeDB2025; inferred from the human pair; PMID 28476646

Ligand: ENHO